Thiamine diphosphate biosynthesis in Pseudomonas mangrovi

Class: Cofactor biosynthesis. Proteins placed by automatic annotation (unreviewed entries).

Sub-pathway: thiamine phosphate from 4-amino-2-methyl-5-diphosphomethylpyrimidine and 4-methyl-5-(2-phosphoethyl)-thiazole
Step 1 of 1: thiamine phosphate synthase (EC 2.5.1.3). Genes: thiE (DBO85_11960, A0A2T5P8M5)
  2-[(2R,5Z)-2-carboxy-4-methylthiazol-5(2H)-ylidene]ethyl phosphate + 4-amino-2-methyl-5-(diphosphooxymethyl)pyrimidine + 2 H(+) = thiamine phosphate + CO2 + diphosphate [RHEA:47844]
  4-methyl-5-(2-phosphooxyethyl)-thiazole + 4-amino-2-methyl-5-(diphosphooxymethyl)pyrimidine + H(+) = thiamine phosphate + diphosphate [RHEA:22328]
  2-(2-carboxy-4-methylthiazol-5-yl)ethyl phosphate + 4-amino-2-methyl-5-(diphosphooxymethyl)pyrimidine + 2 H(+) = thiamine phosphate + CO2 + diphosphate [RHEA:47848]

Sub-pathway: thiamine diphosphate from thiamine phosphate
Step 1 of 1: thiamine-phosphate kinase (EC 2.7.4.16). Genes: thiL (DBO85_12335, A0A2T5P8S0)
  thiamine phosphate + ATP = thiamine diphosphate + ADP [RHEA:15913]

Not placed at a step:
Member: tRNA uracil 4-sulfurtransferase (EC 2.8.1.4). Genes: thiI (DBO85_08995, A0A2T5P920)
  [ThiI sulfur-carrier protein]-S-sulfanyl-L-cysteine + a uridine in tRNA + 2 reduced [2Fe-2S]-[ferredoxin] + ATP + H(+) = [ThiI sulfur-carrier protein]-L-cysteine + a 4-thiouridine in tRNA + 2 oxidized [2Fe-2S]-[ferredoxin] + AMP + diphosphate [RHEA:24176]
  [ThiS sulfur-carrier protein]-C-terminal Gly-Gly-AMP + S-sulfanyl-L-cysteinyl-[cysteine desulfurase] + AH2 = [ThiS sulfur-carrier protein]-C-terminal-Gly-aminoethanethioate + L-cysteinyl-[cysteine desulfurase] + A + AMP + 2 H(+) [RHEA:43340]
Member: phosphomethylpyrimidine synthase (EC 4.1.99.17). Genes: thiC (DBO85_12265, A0A2T5P8V3)
  5-amino-1-(5-phospho-beta-D-ribosyl)imidazole + S-adenosyl-L-methionine = 4-amino-2-methyl-5-(phosphooxymethyl)pyrimidine + CO + 5'-deoxyadenosine + formate + L-methionine + 3 H(+) [RHEA:24840]
Member: thiazole synthase (EC 2.8.1.10). Genes: thiG (DBO85_09475, A0A2T5P9B3)
  [ThiS sulfur-carrier protein]-C-terminal-Gly-aminoethanethioate + 2-iminoacetate + 1-deoxy-D-xylulose 5-phosphate = [ThiS sulfur-carrier protein]-C-terminal Gly-Gly + 2-[(2R,5Z)-2-carboxy-4-methylthiazol-5(2H)-ylidene]ethyl phosphate + 2 H2O + H(+) [RHEA:26297]
Other members. Genes: thiO (DBO85_11515, A0A2T5P8F2), DBO85_11955 (A0A2T5P8K5)
